Regulon: ORUFI05G18270 targets (part 2 of 3)
Species: Oryza rufipogon
Database: PlantRegMap
Method: promoter scan with the factor's binding motif, no further support

Genes with the motif in their promoter, continued:
ORUFI01G32000, ORUFI02G07880, ORUFI12G19480, EPlORUG00000000018, EPlORUG00000003010, ORUFI01G44490, ORUFI08G04710, ORUFI12G10690, ORUFI07G07110, ORUFI04G06510, ORUFI12G08250, ORUFI05G26550, ORUFI02G20650, ORUFI04G09020, ORUFI02G03840, ORUFI01G41790, ORUFI04G23520, ORUFI09G19100, EPlORUG00000001803, ORUFI10G02570, ORUFI08G14890, ORUFI03G09090, ORUFI10G20980, ORUFI03G30650, ORUFI11G00060,
ORUFI05G00540, ORUFI07G00340, ORUFI04G28210, ORUFI03G11630, EPlORUG00000002697, EPlORUG00000000029, ORUFI02G18110, ORUFI01G20270, ORUFI02G22600, ORUFI08G10890, ORUFI09G10940, ORUFI07G01190, ORUFI05G25470, ORUFI02G24050, ORUFI04G00230, ORUFI01G27820, ORUFI02G22880, EPlORUG00000002253, ORUFI05G09200, ORUFI09G10330, ORUFI09G06470, ORUFI11G11530, ORUFI11G22900, ORUFI03G07220, ORUFI04G26840,
ORUFI02G00630, ORUFI03G02240, ORUFI03G15910, ORUFI01G04400, ORUFI10G01470, ORUFI03G22690, ORUFI02G11510, EPlORUG00000002780, ORUFI04G03840, ORUFI10G08880, ORUFI09G18180, ORUFI03G28190, ORUFI06G07500, ORUFI01G28770, ORUFI06G06470, ORUFI03G05910, ORUFI03G25080, ORUFI04G05680, ORUFI08G02080, ORUFI01G23900, ORUFI09G20490, ORUFI05G16250, ORUFI01G03220, ORUFI04G00460, ORUFI01G25650,
ORUFI09G06140, ORUFI01G09600, EPlORUG00000002907, ORUFI01G24240, ORUFI03G17000, ORUFI02G13570, ORUFI06G04300, ORUFI12G10750, ORUFI10G14130, ORUFI03G22270, ORUFI12G01240, ORUFI11G00730, ORUFI11G06980, ORUFI01G10420, ORUFI02G25190, EPlORUG00000000105, ORUFI03G40490, ORUFI08G07550, EPlORUG00000000211, ORUFI04G14670, EPlORUG00000000411, ORUFI10G01760, ORUFI09G01240, ORUFI02G16660, ORUFI09G04810,
ORUFI07G09140, ORUFI09G12290, ORUFI05G16190, ORUFI09G01680, ORUFI01G21850, ORUFI05G00170, ORUFI03G23980, ORUFI02G17920, ORUFI01G23190, ORUFI02G30670, ORUFI07G17710, ORUFI09G09760, ORUFI06G21390, ORUFI04G05100, ORUFI05G29570, ORUFI08G17000, ORUFI08G22280, ORUFI06G26770, ORUFI06G08130, ORUFI05G29520, ORUFI02G05860, EPlORUG00000000241, ORUFI06G24130, ORUFI01G02790, ORUFI02G08480,
ORUFI11G04830, ORUFI11G09740, ORUFI11G18650, EPlORUG00000002384, ORUFI02G28480, EPlORUG00000002772, ORUFI05G03270, ORUFI09G19630, ORUFI07G00970, ORUFI08G04680, ORUFI07G16860, ORUFI09G20410, ORUFI11G21570, ORUFI12G20220, ORUFI09G18840, EPlORUG00000000336, ORUFI03G32440, ORUFI07G01220, ORUFI03G41860, ORUFI05G27440, ORUFI01G12570, ORUFI03G05360, ORUFI07G05120, ORUFI05G04920, ORUFI01G44430,
ORUFI05G28060, ORUFI01G48040, ORUFI09G09400, ORUFI02G39110, ORUFI05G07110, ORUFI09G11800, ORUFI06G15200, ORUFI05G04950, ORUFI03G29700, ORUFI01G36870, ORUFI07G18480, ORUFI11G10620, ORUFI01G15850, ORUFI03G18370, ORUFI12G17840, ORUFI03G15470, ORUFI04G09030, ORUFI02G40150, ORUFI10G02140, ORUFI05G28480, ORUFI12G15680, ORUFI03G38010, ORUFI01G44600, ORUFI03G28240, ORUFI01G44760,
ORUFI10G10700, ORUFI03G37780, ORUFI01G45610, ORUFI07G27320, ORUFI09G05790, ORUFI12G07400, ORUFI01G29070, ORUFI06G15660, ORUFI02G07560, ORUFI09G03830, ORUFI03G03250, ORUFI08G10470, ORUFI09G04350, ORUFI10G04700, ORUFI04G26980, ORUFI11G13700, ORUFI05G04580, EPlORUG00000001442, ORUFI06G06280, ORUFI05G18870, ORUFI02G01080, ORUFI02G17190, ORUFI03G33460, ORUFI07G24430, ORUFI01G24340,
ORUFI10G18210, ORUFI11G12880, ORUFI11G01600, ORUFI08G06700, ORUFI06G18190, ORUFI08G25230, ORUFI06G19110, ORUFI05G17120, ORUFI02G39760, ORUFI02G34870, ORUFI11G16320, ORUFI05G24980, ORUFI10G04650, ORUFI06G03770, ORUFI01G36650, ORUFI06G12880, ORUFI07G28070, ORUFI01G07160, ORUFI11G14330, ORUFI05G03670, ORUFI01G01890, ORUFI10G12950, ORUFI04G00290, ORUFI08G22620, ORUFI02G13200,
ORUFI04G27070, EPlORUG00000002934, ORUFI02G31820, ORUFI03G06510, ORUFI12G09840, ORUFI08G25160, ORUFI01G33840, ORUFI05G00980, ORUFI03G38610, ORUFI09G14120, ORUFI09G12060, ORUFI03G42140, ORUFI10G17980, ORUFI12G07020, ORUFI09G17200, ORUFI11G04860, ORUFI06G10360, ORUFI08G20510, ORUFI02G07710, ORUFI06G29260, ORUFI02G39000, ORUFI01G15420, ORUFI03G02980, ORUFI05G00520, ORUFI01G04600,
ORUFI02G12090, ORUFI12G02190, ORUFI11G24940, ORUFI08G11160, ORUFI01G11690, ORUFI03G31970, ORUFI03G17580, ORUFI06G21680, ORUFI06G27210, ORUFI01G19230, ORUFI03G30080, EPlORUG00000000347, ORUFI01G25190, ORUFI03G24980, ORUFI03G34010, ORUFI06G05000, ORUFI08G04760, ORUFI09G04540, ORUFI01G02580, ORUFI07G09730, ORUFI08G23160, ORUFI03G06170, ORUFI11G12020, ORUFI04G15320, ORUFI10G11880,
ORUFI04G31300, ORUFI03G38900, ORUFI01G22920, ORUFI06G02470, ORUFI05G02320, ORUFI04G03520, ORUFI02G07950, ORUFI05G14750, ORUFI05G23290, ORUFI10G13600, ORUFI02G34940, ORUFI12G13610, ORUFI01G46880, ORUFI11G21660, ORUFI03G38360, ORUFI03G31860, ORUFI06G21540, ORUFI06G05590, ORUFI05G13550, ORUFI12G10490, ORUFI01G00090, ORUFI05G10340, ORUFI01G23700, ORUFI12G12700, ORUFI06G02270,
ORUFI06G10790, ORUFI06G09610, ORUFI07G14120, ORUFI01G31920, ORUFI04G21810, ORUFI11G07170, ORUFI12G04170, ORUFI09G04830, ORUFI07G07420, ORUFI08G15410, ORUFI02G39880, ORUFI01G29390, EPlORUG00000000729, ORUFI02G03480, ORUFI08G03620, ORUFI03G39570, ORUFI02G00390, ORUFI04G15990, ORUFI10G08990, ORUFI07G22560, ORUFI08G17250, ORUFI10G17760, ORUFI03G01610, ORUFI05G28130, ORUFI09G03990,
ORUFI12G04980, ORUFI01G38170, EPlORUG00000000715, ORUFI12G19730, ORUFI03G42960, ORUFI01G22930, ORUFI04G09310, ORUFI04G00090, ORUFI08G06360, ORUFI12G19770, ORUFI01G03310, ORUFI02G25570, ORUFI09G05510, ORUFI12G14840, EPlORUG00000002798, ORUFI12G09850, ORUFI03G27680, ORUFI05G13400, ORUFI01G22300, ORUFI10G08510, ORUFI03G42810, ORUFI01G48530, ORUFI08G25870, ORUFI03G21020, ORUFI11G22700,
ORUFI12G16970, ORUFI05G00200, ORUFI12G03340, EPlORUG00000002721, ORUFI01G40810, ORUFI11G11450, ORUFI03G10200, ORUFI08G15230, ORUFI01G11510, ORUFI05G29840, ORUFI02G29160, ORUFI10G14740, ORUFI03G27840, ORUFI02G21640, ORUFI07G06750, ORUFI03G28490, ORUFI04G21790, ORUFI04G01820, ORUFI05G15390, ORUFI08G24850, ORUFI03G05380, ORUFI03G37380, ORUFI11G04640, ORUFI02G28880, ORUFI03G35230,
ORUFI11G23800, ORUFI04G21400, ORUFI11G13680, ORUFI04G08130, ORUFI03G10420, EPlORUG00000000936, ORUFI05G21880, ORUFI03G09510, ORUFI06G23000, ORUFI04G01580, ORUFI06G08240, ORUFI12G09640, ORUFI11G18500, ORUFI07G15490, ORUFI04G22360, ORUFI06G24600, ORUFI07G22980, ORUFI06G21760, ORUFI12G01010, ORUFI01G38180, ORUFI08G26470, ORUFI02G30010, ORUFI05G01550, ORUFI02G24890, ORUFI11G19270,
ORUFI11G14720, ORUFI01G40260, ORUFI09G05130, ORUFI03G31110, ORUFI09G16220, ORUFI03G22600, ORUFI05G12260, ORUFI05G27170, ORUFI04G23350, ORUFI11G00590, ORUFI01G28280, ORUFI10G06100, ORUFI09G14230, ORUFI08G03240, ORUFI02G06580, ORUFI11G04670, ORUFI06G14110, ORUFI10G17320, ORUFI08G09450, ORUFI05G27550, ORUFI02G07510, ORUFI02G37970, ORUFI09G16790, ORUFI12G01630, ORUFI08G12160,
ORUFI01G06210, ORUFI07G04830, ORUFI05G26540, ORUFI02G37770, ORUFI12G13800, ORUFI01G48400, ORUFI11G05510, ORUFI06G19910, ORUFI11G00970, ORUFI04G13770, ORUFI02G01440, ORUFI05G26040, ORUFI09G09340, ORUFI02G32590, ORUFI05G01050, ORUFI01G23550, ORUFI11G08540, ORUFI12G21610, ORUFI02G34980, ORUFI05G05550, ORUFI11G00120, ORUFI07G09100, ORUFI04G07940, ORUFI03G39700, ORUFI08G21230,
ORUFI04G04550, ORUFI08G00770, ORUFI01G28290, ORUFI04G11510, ORUFI08G17460, ORUFI11G15910, ORUFI08G23170, ORUFI02G21700, ORUFI11G09650, ORUFI02G17130, ORUFI07G15120, ORUFI08G08520, ORUFI11G17980, ORUFI06G26980, ORUFI08G03030, ORUFI04G16060, ORUFI01G03940, ORUFI12G02690, ORUFI06G09470, ORUFI08G18190, ORUFI12G22010, ORUFI09G12180, ORUFI01G31090, ORUFI01G22690, ORUFI02G07700,
ORUFI12G22450, ORUFI11G14400, ORUFI01G46480, ORUFI01G29530, ORUFI01G11110, ORUFI12G02960, ORUFI04G11600, ORUFI02G12930, ORUFI08G18840, ORUFI02G02730, ORUFI12G21300, ORUFI08G18180, ORUFI04G10490, ORUFI05G23410, ORUFI06G09850, ORUFI02G25590, ORUFI09G21970, ORUFI10G07480, ORUFI02G00530, ORUFI03G16990, ORUFI01G11320, ORUFI06G20240, ORUFI03G06250, ORUFI04G17570, ORUFI10G10620,
ORUFI03G38750, ORUFI05G09940, ORUFI03G17930, ORUFI03G17140, ORUFI07G09930, ORUFI12G14990, ORUFI09G04860, ORUFI11G20490, ORUFI02G22420, ORUFI08G09520, ORUFI11G17110, ORUFI04G08950, ORUFI06G03600, ORUFI02G09920, ORUFI08G15940, ORUFI01G26890, ORUFI11G13910, ORUFI10G10710, ORUFI12G08240, ORUFI03G20640, ORUFI11G01950, ORUFI12G05460, ORUFI03G19960, ORUFI02G40230, ORUFI04G30590,
ORUFI12G15980, ORUFI08G12330, ORUFI05G06250, ORUFI06G05140, ORUFI05G14790, ORUFI12G14810, ORUFI04G05760, ORUFI04G27740, ORUFI08G06270, EPlORUG00000000226, ORUFI03G43550, ORUFI08G24120, ORUFI01G26100, ORUFI02G11720, ORUFI01G45180, ORUFI07G23730, ORUFI02G13730, EPlORUG00000002706, ORUFI02G16400, ORUFI03G40330, ORUFI07G04550, ORUFI10G13730, ORUFI01G42690, ORUFI04G05960, ORUFI10G11060,
ORUFI01G46680, ORUFI12G02770, ORUFI11G13000, EPlORUG00000002587, ORUFI08G21260, ORUFI07G26090, ORUFI05G01120, ORUFI07G12990, ORUFI04G32560, ORUFI03G20520, ORUFI03G22970, ORUFI03G30890, ORUFI11G13350, ORUFI01G44940, ORUFI09G20100, ORUFI09G18570, ORUFI07G18830, ORUFI01G27940, ORUFI06G29950, ORUFI06G15380, ORUFI07G08180, ORUFI01G01560, ORUFI01G30080, ORUFI02G03620, ORUFI01G34390,
ORUFI05G08400, ORUFI03G04330, ORUFI05G07140, ORUFI10G03020, ORUFI03G41060, ORUFI04G26780, ORUFI08G07780, ORUFI07G16160, ORUFI01G16660, ORUFI08G03900, ORUFI09G13280, ORUFI07G25730, ORUFI09G16030, ORUFI06G21040, ORUFI10G20740, ORUFI09G15030, EPlORUG00000000037, ORUFI04G25540, ORUFI09G05550, ORUFI03G28200, ORUFI10G19050, ORUFI05G22930, ORUFI02G33600, ORUFI11G15410, ORUFI03G08280,
ORUFI03G40220, ORUFI03G33140, ORUFI03G13040, EPlORUG00000003196, ORUFI04G25670, ORUFI10G20880, ORUFI07G06280, ORUFI08G24880, ORUFI12G04570, ORUFI06G06870, ORUFI12G17720, ORUFI11G08760, ORUFI02G09460, ORUFI03G15730, ORUFI01G01810, ORUFI12G10300, EPlORUG00000002822, ORUFI07G16600, EPlORUG00000002381, ORUFI06G14210, ORUFI01G32170, ORUFI05G17420, ORUFI04G25820, ORUFI06G28270, ORUFI05G15250,
ORUFI10G09240, ORUFI09G20400, ORUFI11G03650, ORUFI08G01180, ORUFI10G04540, ORUFI04G05720, ORUFI12G18180, ORUFI05G21700, ORUFI10G12390, ORUFI01G20820, EPlORUG00000002569, ORUFI06G04210, ORUFI05G02070, ORUFI08G03330, ORUFI09G14800, ORUFI09G05030, ORUFI05G08370, ORUFI04G00100, ORUFI02G06090, ORUFI01G47150, ORUFI05G02100, ORUFI01G14780, ORUFI08G21900, ORUFI05G06680, ORUFI05G11750,
ORUFI12G09380, ORUFI04G21470, ORUFI05G21360, ORUFI11G07260, ORUFI01G07560, ORUFI05G18080, ORUFI08G02380, ORUFI05G15090, ORUFI12G08080, ORUFI01G06940, ORUFI12G15530, ORUFI08G10750, ORUFI02G40200, ORUFI09G22020, ORUFI04G30650, ORUFI05G15880, ORUFI04G02940, ORUFI11G20980, ORUFI01G22070, ORUFI12G17820, ORUFI11G17470, ORUFI06G06050, ORUFI03G07400, ORUFI03G01290, ORUFI03G29800,
ORUFI07G01430, ORUFI01G45370, ORUFI11G17100, ORUFI12G02640, ORUFI02G02300, ORUFI09G10510, ORUFI06G22880, ORUFI10G15740, ORUFI12G00990, ORUFI11G03190, ORUFI01G38900, ORUFI07G16100, ORUFI06G27510, ORUFI03G39070, ORUFI09G14920, ORUFI09G20280, ORUFI11G08120, EPlORUG00000002578, ORUFI12G04320, ORUFI02G02510, ORUFI09G03200, ORUFI04G23050, ORUFI12G11200, ORUFI11G00490, EPlORUG00000002526,
ORUFI02G29150, ORUFI01G48140, ORUFI01G23280, ORUFI04G14140, ORUFI02G13900, ORUFI12G10160, ORUFI01G46850, ORUFI03G40900, ORUFI09G04400, ORUFI01G09420, ORUFI11G06800, ORUFI09G00380, ORUFI09G01510, ORUFI05G01810, ORUFI04G00220, EPlORUG00000002825, ORUFI06G05650, ORUFI10G10390, ORUFI06G09800, ORUFI10G08320, ORUFI03G40880, ORUFI01G25370, ORUFI05G10310, ORUFI12G02040, ORUFI03G10290,
ORUFI03G29220, ORUFI08G02300, ORUFI09G13760, ORUFI07G05270, ORUFI08G00920, ORUFI01G29270, ORUFI03G05580, EPlORUG00000002591, ORUFI01G06690, ORUFI08G13400, ORUFI09G01670, ORUFI03G36750, ORUFI07G23510, ORUFI12G03550, EPlORUG00000002752, EPlORUG00000000191, ORUFI01G22050, ORUFI05G16620, ORUFI02G20840, ORUFI01G47170, ORUFI07G17940, ORUFI09G06100, ORUFI12G21960, ORUFI03G35880, ORUFI01G35650,
ORUFI02G18400, ORUFI06G08350, ORUFI07G06290, ORUFI08G22260, ORUFI01G07860, ORUFI06G26670, EPlORUG00000000057, ORUFI03G20980, ORUFI07G01050, ORUFI07G20700, EPlORUG00000002385, ORUFI11G18300, ORUFI05G26680, ORUFI09G02280, ORUFI06G22120, ORUFI12G14540, ORUFI01G43090, ORUFI12G14580, ORUFI08G09770, ORUFI03G35490, ORUFI05G05740, ORUFI12G14110, ORUFI05G08160, ORUFI05G26440, ORUFI08G17400,
ORUFI02G05310, ORUFI11G11050, ORUFI04G27600, ORUFI02G22430, EPlORUG00000001007, ORUFI01G45970, ORUFI12G18190, ORUFI03G36760, ORUFI10G06140, ORUFI01G14490, EPlORUG00000000019, ORUFI01G25920, ORUFI04G05750, ORUFI05G25810, ORUFI01G15060, ORUFI08G04030, ORUFI01G10490, ORUFI01G43100, ORUFI07G09080, ORUFI01G45660, ORUFI12G21360, ORUFI06G08920, ORUFI03G08690, ORUFI12G21990, ORUFI03G16730,
ORUFI01G02780, EPlORUG00000002783, ORUFI05G23750, ORUFI07G23940, ORUFI11G18810, ORUFI02G20020, ORUFI05G08190, ORUFI07G05600, ORUFI03G11850, ORUFI08G03740, ORUFI02G19570, ORUFI08G11470, ORUFI02G40050, ORUFI10G01490, ORUFI08G05110, ORUFI02G15780, ORUFI08G15730, ORUFI05G04270, ORUFI02G08960, ORUFI03G14100, ORUFI01G39010, ORUFI11G03360, ORUFI02G20110, ORUFI01G06410, ORUFI10G13870,
ORUFI10G15250, ORUFI03G38020, ORUFI01G09590, ORUFI08G08430, EPlORUG00000001614, ORUFI01G06480, ORUFI04G24840, ORUFI02G06590, ORUFI07G26600, ORUFI12G07030, ORUFI05G24740, EPlORUG00000001012, ORUFI02G19230, ORUFI03G24260, ORUFI02G17630, ORUFI01G11240, EPlORUG00000000194, ORUFI03G19510, ORUFI03G26940, ORUFI02G15950, ORUFI09G21800, ORUFI07G18030, ORUFI11G09660, ORUFI12G19220, ORUFI12G22430,
ORUFI07G24270, ORUFI05G29860, ORUFI02G35790, ORUFI01G29320, ORUFI02G05750, ORUFI01G20440, ORUFI04G15260, ORUFI10G17800, ORUFI05G18210, ORUFI03G18580, ORUFI11G10400, ORUFI03G21710, ORUFI07G26480, ORUFI05G19990, ORUFI02G21410, ORUFI05G29700, ORUFI06G06320, ORUFI02G37230, ORUFI03G24560, ORUFI10G04310, ORUFI08G09680, ORUFI03G30850, ORUFI03G41990, ORUFI01G12290, ORUFI08G24900,
ORUFI05G30310, ORUFI08G18600, ORUFI11G08180, EPlORUG00000000596, ORUFI03G41020, ORUFI02G00040, ORUFI11G23070, ORUFI06G03680, ORUFI05G26350, ORUFI01G32380, ORUFI07G09940, EPlORUG00000000140, ORUFI04G26950, ORUFI06G12480, ORUFI05G06130, ORUFI09G05090, ORUFI02G10970, ORUFI12G01860, ORUFI11G09490, ORUFI09G17080, ORUFI07G20110, ORUFI01G33320, ORUFI11G16350, EPlORUG00000003077, ORUFI07G16810,
ORUFI07G27860, ORUFI05G14710, ORUFI12G03630, ORUFI12G14870, ORUFI07G26010, ORUFI01G18750, ORUFI02G39740, ORUFI04G07800, ORUFI01G22580, ORUFI01G09970, ORUFI11G12300, ORUFI01G11350, ORUFI09G00030, ORUFI09G00860, ORUFI02G05680, ORUFI05G09530, ORUFI08G00150, ORUFI02G02760, ORUFI06G23590, ORUFI02G20500, ORUFI01G18760, ORUFI01G00460, ORUFI06G04800, ORUFI06G29380, ORUFI01G16100,
ORUFI01G29600, ORUFI01G24130, ORUFI12G00940, ORUFI04G01240, ORUFI02G08070, ORUFI12G08520, ORUFI07G06170, ORUFI06G26190, ORUFI06G26560, ORUFI01G08450, EPlORUG00000000255, ORUFI04G05620, ORUFI02G21550, ORUFI07G27390, ORUFI02G03810, ORUFI06G07630, ORUFI09G05080, ORUFI06G01730, ORUFI01G48880, ORUFI08G03700, ORUFI06G08750, ORUFI06G20080, ORUFI08G23240, ORUFI01G46280, ORUFI01G31480,
ORUFI03G06860, ORUFI06G06690, ORUFI06G22090, ORUFI09G13770, ORUFI01G31300, ORUFI04G07020, ORUFI07G12940, ORUFI03G19170, ORUFI09G09200, ORUFI10G07180, ORUFI04G04480, ORUFI01G18800, ORUFI08G19500, ORUFI03G21310, ORUFI06G27000, ORUFI02G08900, ORUFI01G15910, ORUFI05G14160, ORUFI03G18000, ORUFI05G26670, ORUFI02G36760, ORUFI04G00780, ORUFI01G29180, ORUFI12G16340, ORUFI05G19060,
ORUFI06G17180, ORUFI02G23940, ORUFI06G13080, ORUFI02G38880, ORUFI01G14850, ORUFI03G15070, ORUFI10G04590, ORUFI06G14430, ORUFI01G46490, ORUFI04G15700, ORUFI11G10380, ORUFI05G29560, ORUFI05G26530, ORUFI03G17410, ORUFI01G36690, ORUFI08G21740, ORUFI05G20940, ORUFI03G43170, ORUFI12G01480, ORUFI02G23310, ORUFI03G00810, ORUFI01G05500, ORUFI06G28340, ORUFI12G09480, ORUFI02G32110,
ORUFI03G31400, EPlORUG00000000276, ORUFI07G23760, ORUFI04G14710, ORUFI03G19890, ORUFI12G21160, ORUFI12G07580, ORUFI07G27670, ORUFI01G05530, ORUFI04G03510, ORUFI02G18330, ORUFI04G20420, ORUFI12G20090, ORUFI08G19430, ORUFI03G25470, ORUFI03G08800, ORUFI04G07750, ORUFI04G19760, ORUFI03G29880, ORUFI11G03600, EPlORUG00000002930, ORUFI09G11070, ORUFI12G08360, ORUFI03G20840, EPlORUG00000001020,
ORUFI03G20370, ORUFI03G02920, ORUFI10G06490, ORUFI11G12430, ORUFI01G15550, ORUFI11G02350, ORUFI02G30310, ORUFI01G38120, EPlORUG00000000215, ORUFI06G18730, ORUFI01G24330, ORUFI09G11240, ORUFI09G20930, EPlORUG00000000151, ORUFI05G28930, ORUFI02G27780, ORUFI05G17390, ORUFI12G11490, ORUFI01G37550, ORUFI11G15630, ORUFI04G18820, ORUFI02G08030, ORUFI04G25000, EPlORUG00000001130, ORUFI03G20060,
ORUFI12G10150, ORUFI04G30990, ORUFI07G26670, ORUFI10G15660, ORUFI09G10100, ORUFI07G06400, ORUFI03G05680, ORUFI03G37680, ORUFI07G23130, ORUFI02G12940, ORUFI07G11660, ORUFI03G16560, ORUFI01G22770, ORUFI12G06970, ORUFI03G04020, ORUFI11G03640, ORUFI09G09390, ORUFI04G00120, ORUFI05G07180, ORUFI05G04470, ORUFI07G06660, ORUFI10G13170, ORUFI02G38160, ORUFI01G27160, ORUFI12G10130,
ORUFI09G20230, ORUFI06G12330, ORUFI07G20610, ORUFI03G20040, ORUFI09G01140, ORUFI03G37010, ORUFI02G15820, ORUFI03G14750, ORUFI02G30450, ORUFI05G00810, ORUFI09G02210, ORUFI01G02140, ORUFI08G24380, ORUFI03G00510, ORUFI03G13680, ORUFI11G15980, ORUFI06G13310, ORUFI03G33330, ORUFI03G04780, ORUFI02G20880, ORUFI02G26170, ORUFI04G21080, ORUFI06G27630, ORUFI02G36110, ORUFI11G19400,
ORUFI01G30210, ORUFI12G04020, ORUFI04G19450, EPlORUG00000001621, ORUFI02G23050, ORUFI01G31140, ORUFI06G03990, ORUFI09G21330, ORUFI05G21940, ORUFI04G30820, ORUFI01G13850, ORUFI03G06160, EPlORUG00000002883, ORUFI09G01920, ORUFI03G09780, ORUFI09G16850, ORUFI04G08370, ORUFI09G18010, ORUFI05G27850, ORUFI01G21080, ORUFI07G18600, ORUFI05G13980, ORUFI03G10630, ORUFI03G33920, ORUFI01G21370,
ORUFI03G29040, ORUFI08G04450, ORUFI04G23580, ORUFI11G18540, ORUFI10G07370, ORUFI11G23430, ORUFI07G02040, ORUFI05G25030, ORUFI01G48220, ORUFI08G20560, ORUFI02G23560, ORUFI07G26490, ORUFI09G03630, EPlORUG00000000746, ORUFI02G26780, ORUFI08G04180, EPlORUG00000001569, ORUFI01G41220, ORUFI04G20900, ORUFI04G16520, ORUFI09G08420, EPlORUG00000000028, ORUFI04G09800, ORUFI10G02340, ORUFI06G15640,
ORUFI12G20340, ORUFI02G06600, ORUFI08G16090, ORUFI10G07020, ORUFI01G48830, ORUFI07G05930, ORUFI08G13980, ORUFI10G20690, ORUFI07G15400, ORUFI06G19420, ORUFI03G00790, ORUFI05G09300, ORUFI05G14040, ORUFI10G10360, ORUFI08G14050, ORUFI07G04770, ORUFI11G00180, ORUFI12G21680, ORUFI05G26380, ORUFI05G26450, ORUFI10G07610, ORUFI02G03050, ORUFI07G26930, ORUFI02G19680, ORUFI12G10200,
ORUFI04G18260, ORUFI01G23850, ORUFI03G29030, EPlORUG00000000231, ORUFI01G48930, ORUFI09G08010, ORUFI03G21460, ORUFI01G34660, ORUFI02G18020, ORUFI02G27350, ORUFI09G21780, ORUFI08G05030, ORUFI02G17260, ORUFI10G18890, ORUFI05G25120, ORUFI02G33990, ORUFI08G18960, ORUFI07G02800, ORUFI06G02940, ORUFI09G08000, ORUFI03G00840, ORUFI07G02530, ORUFI01G11370, ORUFI01G03700, EPlORUG00000002640,
ORUFI02G34180, ORUFI08G12360, ORUFI07G21740, ORUFI07G18650, ORUFI01G18240, ORUFI10G07950, ORUFI02G31840, ORUFI02G15360, ORUFI02G38080, EPlORUG00000000351, ORUFI03G26550, ORUFI01G35690, EPlORUG00000000203, ORUFI07G02830, ORUFI03G32060, ORUFI06G10370, ORUFI06G03460, ORUFI08G19300, ORUFI08G25990, ORUFI01G11890, ORUFI01G24060, EPlORUG00000000108, ORUFI02G21720, ORUFI09G04340, ORUFI09G11750,
ORUFI11G24460, ORUFI07G03640, ORUFI03G29000, ORUFI11G24810, ORUFI04G05690, ORUFI02G04970, ORUFI10G05940, ORUFI08G00730, ORUFI04G32440, ORUFI03G21700, ORUFI09G04160, ORUFI04G18900, ORUFI11G08990, ORUFI06G25930, ORUFI05G12130, ORUFI02G26920, ORUFI08G07910, ORUFI02G17270, ORUFI06G12910, ORUFI02G17640, ORUFI07G13900, ORUFI07G24790, ORUFI08G24080, ORUFI01G42310, ORUFI04G27970,
EPlORUG00000000192, ORUFI04G05710, ORUFI05G11830, ORUFI10G13520, ORUFI10G07890, EPlORUG00000002727, ORUFI09G15570, EPlORUG00000001350, ORUFI02G26250, ORUFI05G04060, ORUFI12G03520, ORUFI12G06130, ORUFI05G24290, ORUFI01G27350, ORUFI03G19090, ORUFI06G26100, ORUFI05G04800, ORUFI03G29430, ORUFI03G31000, ORUFI09G05440, ORUFI09G12420, ORUFI03G28760, ORUFI06G10300, ORUFI05G11120, EPlORUG00000003089,
ORUFI03G38760, ORUFI11G17710, ORUFI02G04430, ORUFI08G22000, ORUFI01G42830, ORUFI08G09850, ORUFI07G14390, ORUFI04G17080, ORUFI10G01870, ORUFI02G18510, ORUFI04G12120, ORUFI05G05130, ORUFI09G13820, ORUFI07G01490, ORUFI02G21630, ORUFI02G02280, ORUFI12G09910, ORUFI01G47800, ORUFI07G12480, ORUFI07G20010, ORUFI02G17790, ORUFI09G16380, ORUFI02G09650, EPlORUG00000003126, ORUFI02G23610,
ORUFI01G02200, ORUFI11G06220, ORUFI02G19650, EPlORUG00000000216, ORUFI03G28330, ORUFI01G45990, ORUFI06G08720, ORUFI10G10890, ORUFI06G19390, ORUFI02G00750, ORUFI02G13160, ORUFI02G01380, ORUFI01G41490, ORUFI01G13670, ORUFI08G17670, ORUFI01G25330, ORUFI11G19800, ORUFI05G00380, ORUFI05G00050, ORUFI03G20450, ORUFI04G31440, ORUFI03G08910, ORUFI02G40280, ORUFI08G07030, ORUFI04G00060,
ORUFI06G14440, ORUFI01G38770, EPlORUG00000000245, ORUFI09G20670, ORUFI05G22530, ORUFI09G01500, ORUFI09G17790, ORUFI03G15600, EPlORUG00000002390, ORUFI10G06390, ORUFI03G34850, ORUFI03G26710, EPlORUG00000000032, ORUFI12G09700, ORUFI10G16520, ORUFI06G12720, ORUFI01G26310, ORUFI04G10850, ORUFI02G38870, ORUFI06G26910, ORUFI02G30920, ORUFI10G11670, ORUFI08G10080, ORUFI05G11000, ORUFI05G17490,
ORUFI09G14830, ORUFI08G19400, ORUFI09G01460, ORUFI06G22750, ORUFI01G29210, ORUFI03G07070, ORUFI02G14780, ORUFI09G16960, ORUFI01G41140, ORUFI03G24490, ORUFI06G04290, ORUFI05G27830, ORUFI05G22300, ORUFI02G14300, EPlORUG00000002378, ORUFI07G13890, ORUFI06G00590, ORUFI01G11060, ORUFI09G21670, ORUFI03G16440, ORUFI02G31240, ORUFI08G17330, ORUFI11G13660, ORUFI01G23780, ORUFI07G04760,
ORUFI05G25310, ORUFI12G14460, ORUFI06G18470, ORUFI08G16470, ORUFI05G03800, ORUFI02G33150, ORUFI05G10670, ORUFI02G04520, ORUFI07G00980, ORUFI11G23110, ORUFI04G00810, ORUFI09G12370, ORUFI03G29280, ORUFI06G19460, ORUFI10G04010, ORUFI12G16290, ORUFI07G13390, ORUFI06G23040, ORUFI01G01990, ORUFI12G20170, ORUFI08G12580, ORUFI08G03480, ORUFI07G02870, EPlORUG00000000238, ORUFI11G14020,
EPlORUG00000002985, ORUFI10G19250, ORUFI03G31680, ORUFI06G26690, ORUFI01G33380, ORUFI05G21840, ORUFI03G29260, ORUFI04G26450, ORUFI09G13530, EPlORUG00000001609, ORUFI06G15170, ORUFI02G18250, ORUFI09G06150, ORUFI06G27040, ORUFI10G20030, ORUFI04G30860, ORUFI10G15470, ORUFI11G17440, ORUFI03G00820, ORUFI12G05090, ORUFI06G18640, ORUFI02G10700, ORUFI03G39940, ORUFI12G06200, ORUFI08G07510,
ORUFI06G21840, ORUFI05G07440, EPlORUG00000000619, ORUFI05G02520, ORUFI03G07530, ORUFI12G16370, ORUFI01G09150, ORUFI06G17880, ORUFI11G15720, ORUFI06G12920, ORUFI05G04900, ORUFI04G26130, ORUFI12G05470, EPlORUG00000000547, ORUFI01G02050, ORUFI12G02670, ORUFI09G21400, ORUFI03G14760, ORUFI08G18430, ORUFI07G15930, ORUFI03G39460, ORUFI08G15450, ORUFI07G11840, ORUFI05G03320, ORUFI03G35380
